Organism: Chryseobacterium salivictor. Proteins placed by automatic annotation (unreviewed entries).

Sub-pathway: (R)-pantoate from 3-methyl-2-oxobutanoate
Step 1 of 2: 3-methyl-2-oxobutanoate hydroxymethyltransferase (EC 2.1.2.11). Genes: panB (NBC122_00733, A0A4P6ZDH4)
  (6R)-5,10-methylene-5,6,7,8-tetrahydrofolate + 3-methyl-2-oxobutanoate + H2O = 2-dehydropantoate + (6S)-5,6,7,8-tetrahydrofolate [RHEA:11824]

Sub-pathway: beta-alanine from L-aspartate
Step 1 of 1: aspartate 1-decarboxylase (EC 4.1.1.11). Genes: panD (NBC122_01772, A0A4P6ZG88)
  L-aspartate + H(+) = beta-alanine + CO2 [RHEA:19497]

Sub-pathway: (R)-pantothenate from (R)-pantoate and beta-alanine
Step 1 of 1: pantoate--beta-alanine ligase (AMP-forming) (EC 6.3.2.1). Genes: panC (NBC122_00330, A0A4V1AKR5)
  (R)-pantoate + beta-alanine + ATP = (R)-pantothenate + AMP + diphosphate + H(+) [RHEA:10912]

Pathway: (R)-pantothenate biosynthesis (cofactor biosynthesis) in Chryseobacterium salivictor.
